L-cysteine biosynthesis in Mohoua ochrocephala

Class: Amino-acid biosynthesis. Proteins placed by automatic annotation (unreviewed entries).

Sub-pathway: L-cysteine from L-homocysteine and L-serine
Step 1 of 2: cystathionine beta-synthase (EC 4.2.1.22). Genes: Cbs_3 (MOHOCH_R04816, A0A7K7XIV8)
  L-homocysteine + L-serine = L,L-cystathionine + H2O [RHEA:10112]
